Mammaliicoccus lentus 7047
==========================

Carbohydrate-active enzymes of this genome, by CAZy family (locus or protein name [GenBank protein]).
Taxonomy ID: 42858
Lineage: cellular organisms; Bacteria; Bacillati; Bacillota; Bacilli; Caryophanales; Staphylococcaceae; Mammaliicoccus
Glycoside Hydrolases (GH) in 22 proteins; GlycosylTransferases (GT) in 24 proteins; Carbohydrate Esterases (CE) in 1 proteins; Carbohydrate-Binding Modules (CBM) in 7 proteins

GH1
  PYH49_00795 (LacG) [WHI57445.1]
  PYH49_10980 [WHI56942.1]
  PYH49_11590 [WHI57057.1]
  PYH49_11595 [WHI57058.1]
  PYH49_01630 [WHI57601.1]
  PYH49_11685 [WHI57075.1]
GH4
  PYH49_01550 [WHI57586.1]
  PYH49_01305 [WHI57540.1]
  PYH49_11625 [WHI57063.1]
  PYH49_11015 [WHI56949.1]
GH13
  PYH49_12715 (TreC) [WHI57247.1]
  PYH49_03235 [WHI57890.1]
GH32
  PYH49_01270 [WHI57534.1]
  PYH49_03890 [WHI58012.1]
GH73
  PYH49_09205 [WHI56608.1]
  PYH49_05035 [WHI58194.1]
  PYH49_02625 [WHI58535.1]
GH170
  PYH49_01915 [WHI57649.1]
  PYH49_02500 [WHI57747.1]
GHnc
  PYH49_01520 [WHI57581.1]
  PYH49_11490 [WHI57039.1]
  PYH49_09560 [WHI56673.1]
GT2
  PYH49_09145 [WHI56596.1]
  PYH49_07910 [WHI56361.1]
  PYH49_11275 [WHI57000.1]
  PYH49_09065 [WHI56580.1]
  PYH49_09130 [WHI56593.1]
  PYH49_09100 [WHI56587.1]
  PYH49_08070 [WHI56392.1]
  PYH49_11300 [WHI57005.1]
  PYH49_11290 [WHI57003.1]
GT4
  PYH49_07670 [WHI56315.1]
  PYH49_08295 [WHI56435.1]
  PYH49_09055 [WHI56578.1]
  PYH49_09090 [WHI56585.1]
  PYH49_06735 (BshA) [WHI56140.1]
  PYH49_09045 [WHI56576.1]
  PYH49_11335 (fragment) [WHI58590.1]
GT26
  PYH49_09185 [WHI56604.1]
GT28
  PYH49_06940 [WHI56180.1]
  PYH49_09365 [WHI56636.1]
GT51
  PYH49_06775 [WHI56148.1]
  PYH49_05280 [WHI58243.1]
GT119
  PYH49_08720 [WHI56514.1]
  PYH49_08275 [WHI56432.1]
  PYH49_03665 [WHI57974.1]
CE9
  PYH49_04685 (NagA) [WHI58137.1]
CBM50
  PYH49_09830 [WHI56722.1]
  PYH49_10080 [WHI56768.1]
  PYH49_06605 [WHI58499.1]
CBM50+CBM50
  PYH49_10290 [WHI56808.1]
  PYH49_02420 [WHI57733.1]
  PYH49_03615 [WHI57964.1]
CBM50+CBM50+CBM50
  PYH49_03275 [WHI57898.1]